Organism: Sphingomonas gellani. Proteins placed by automatic annotation (unreviewed entries).

Member: acyl phosphate:glycerol-3-phosphate acyltransferase (EC 2.3.1.275). Genes: plsY (SAMN05192583_3606, A0A1H8JJA3)
  an acyl phosphate + sn-glycerol 3-phosphate = a 1-acyl-sn-glycero-3-phosphate + phosphate [RHEA:34075]
Member: phosphate acyltransferase (EC 2.3.1.274). Genes: plsX (SAMN05192583_2985, A0A1H8HAG5)
  a fatty acyl-[ACP] + phosphate = an acyl phosphate + holo-[ACP] [RHEA:42292]

Pathway: phospholipid metabolism (lipid metabolism) in Sphingomonas gellani.
